Organism: Deinococcus puniceus. Proteins placed by automatic annotation (unreviewed entries).

Sub-pathway: protein N(6)-(lipoyl)lysine from octanoyl-[acyl-carrier-protein]
Step 1 of 2: lipoyl(octanoyl) transferase (EC 2.3.1.181). Genes: lipB (SU48_11155, A0A172TB34)
  octanoyl-[ACP] + L-lysyl-[protein] = N(6)-octanoyl-L-lysyl-[protein] + holo-[ACP] + H(+) [RHEA:17665]
Step 2 of 2: lipoyl synthase (EC 2.8.1.8). Genes: lipA (SU48_11160, A0A172TB24)
  [[Fe-S] cluster scaffold protein carrying a second [4Fe-4S](2+) cluster] + N(6)-octanoyl-L-lysyl-[protein] + 2 oxidized [2Fe-2S]-[ferredoxin] + 2 S-adenosyl-L-methionine + 4 H(+) = [[Fe-S] cluster scaffold protein] + N(6)-[(R)-dihydrolipoyl]-L-lysyl-[protein] + 4 Fe(3+) + 2 hydrogen sulfide + 2 5'-deoxyadenosine + 2 L-methionine + 2 reduced [2Fe-2S]-[ferredoxin] [RHEA:16585]

Pathway: protein lipoylation via endogenous pathway (protein modification) in Deinococcus puniceus.
